A KEGG organism pathway
Organism: Candidatus Sulfidibacterium hydrothermale (Prokaryotes > Bacteria > Bacteroidota > Sulfidibacterium)
The steps and any description are KEGG's general ones. This genome's genes are matched to them by orthology.

## Reaction sequence 1 (genes listed for only part of it)
(1) Tetrahydrofolate <=> 5,10-Methylenetetrahydrofolate. 5,10-Methylenetetrahydrofolate + Glycine + H2O <=> Tetrahydrofolate + L-Serine (R00945, EC 2.1.2.1). Catalysed by glycine hydroxymethyltransferase: LA303_01025.
(2) 5,10-Methylenetetrahydrofolate <=> 5,10-Methenyltetrahydrofolate. 5,10-Methylenetetrahydrofolate + NADP+ <=> 5,10-Methenyltetrahydrofolate + NADPH (R01220, EC 1.5.1.5). Catalysed by methylenetetrahydrofolate dehydrogenase (NADP+) / methenyltetrahydrofolate cyclohydrolase: folD (LA303_03840).
(3) 5,10-Methenyltetrahydrofolate <=> 10-Formyltetrahydrofolate. 5,10-Methenyltetrahydrofolate + H2O <=> 10-Formyltetrahydrofolate + H+ (R01655, EC 3.5.4.9). Catalysed by methylenetetrahydrofolate dehydrogenase (NADP+) / methenyltetrahydrofolate cyclohydrolase: folD.
(4) 10-Formyltetrahydrofolate <=> Tetrahydrofolate. Reaction R00943. No gene is listed for this step.

## Reaction sequence 2 (genes listed for only part of it)
(1) L-Methionine => S-Adenosyl-L-methionine. Orthophosphate + Diphosphate + S-Adenosyl-L-methionine <=> ATP + L-Methionine + H2O (R00177, EC 2.5.1.6). Catalysed by S-adenosylmethionine synthetase: metK (LA303_02265).
(2) S-Adenosyl-L-methionine => S-Adenosyl-L-homocysteine. Reaction R04858. No gene is listed for this step.
(3) S-Adenosyl-L-homocysteine => L-Homocysteine. S-Adenosyl-L-homocysteine + H2O <=> Adenosine + L-Homocysteine (R00192, EC 3.13.2.1). Catalysed by adenosylhomocysteinase: ahcY (LA303_00300).
(4) L-Serine + L-Homocysteine => L-Cystathionine. Reaction R01290. No gene is listed for this step.

## Further reactions
5-Methyltetrahydrofolate <=> Tetrahydrofolate. 5-Methyltetrahydrofolate + L-Homocysteine <=> Tetrahydrofolate + L-Methionine (R00946, EC 2.1.1.13). Catalysed by 5-methyltetrahydrofolate--homocysteine methyltransferase: metH (LA303_00525).
Tetrahydrofolate <=> 5,10-Methylenetetrahydrofolate. [Protein]-S8-aminomethyldihydrolipoyllysine + Tetrahydrofolate <=> Dihydrolipoylprotein + 5,10-Methylenetetrahydrofolate + Ammonia (R04125, EC 2.1.2.10). Catalysed by glycine cleavage system T protein (aminomethyltransferase): gcvT (LA303_08430).
5,10-Methylenetetrahydrofolate <=> Dihydrofolate. dUMP + 5,10-Methylenetetrahydrofolate <=> Dihydrofolate + dTMP (R02101, EC 2.1.1.45). Catalysed by thymidylate synthase: LA303_04840.
Dihydrofolate <=> Tetrahydrofolate. Tetrahydrofolate + NAD+ <=> Dihydrofolate + NADH + H+ (R00936, EC 1.5.1.3). Catalysed by dihydrofolate reductase: LA303_04835.
Dihydrofolate <=> Tetrahydrofolate. Tetrahydrofolate + NADP+ <=> Dihydrofolate + NADPH + H+ (R00939, EC 1.5.1.3). Catalysed by dihydrofolate reductase: LA303_04835.
5,10-Methylenetetrahydrofolate => 5-Methyltetrahydrofolate. 5-Methyltetrahydrofolate + NAD+ <=> 5,10-Methylenetetrahydrofolate + NADH + H+ (R07168, EC 1.5.1.54). Catalysed by methylenetetrahydrofolate reductase (NADH): metF (LA303_00530).
5,10-Methenyltetrahydrofolate => Folinic acid. Folinic acid <=> 5,10-Methenyltetrahydrofolate + H2O (R02300, EC 2.1.2.10). Catalysed by glycine cleavage system T protein (aminomethyltransferase): gcvT.
Folinic acid => 5,10-Methenyltetrahydrofolate. ATP + Folinic acid + H+ <=> ADP + Orthophosphate + 5,10-Methenyltetrahydrofolate (R02301, EC 6.3.3.2). Catalysed by glutamate formiminotransferase / 5-formyltetrahydrofolate cyclo-ligase: ftcD (LA303_02980).
5-Formiminotetrahydrofolate <=> Tetrahydrofolate. 5-Formiminotetrahydrofolate + L-Glutamate <=> Tetrahydrofolate + N-Formimino-L-glutamate (R02287, EC 2.1.2.5). Catalysed by glutamate formiminotransferase / 5-formyltetrahydrofolate cyclo-ligase: ftcD.
5,10-Methenyltetrahydrofolate => Tetrahydrofolate. 5'-Phosphoribosylglycinamide + 5,10-Methenyltetrahydrofolate + H2O <=> 5'-Phosphoribosyl-N-formylglycinamide + Tetrahydrofolate (R04326, EC 2.1.2.2). Catalysed by phosphoribosylglycinamide formyltransferase 1: purN (LA303_13225).
Folinic acid => Tetrahydrofolate. Folinic acid + L-Glutamate <=> Tetrahydrofolate + N-Formyl-L-glutamate (R03189, EC 2.1.2.5). Catalysed by glutamate formiminotransferase / 5-formyltetrahydrofolate cyclo-ligase: ftcD.
10-Formyltetrahydrofolate <=> Tetrahydrofolate. 10-Formyltetrahydrofolate + 5'-Phosphoribosylglycinamide <=> Tetrahydrofolate + 5'-Phosphoribosyl-N-formylglycinamide (R04325, EC 2.1.2.2). Catalysed by phosphoribosylglycinamide formyltransferase 1: purN.
10-Formyltetrahydrofolate <=> Tetrahydrofolate. 10-Formyltetrahydrofolate + 1-(5'-Phosphoribosyl)-5-amino-4-imidazolecarboxamide <=> Tetrahydrofolate + 1-(5'-Phosphoribosyl)-5-formamido-4-imidazolecarboxamide (R04560, EC 2.1.2.3). Catalysed by phosphoribosylaminoimidazolecarboxamide formyltransferase / IMP cyclohydrolase: purH (LA303_12825).
Folate => Tetrahydrofolate. Tetrahydrofolate + 2 NAD+ <=> Folate + 2 NADH + 2 H+ (R00937, EC 1.5.1.3). Catalysed by dihydrofolate reductase: LA303_04835.
Folate => Tetrahydrofolate. Tetrahydrofolate + 2 NADP+ <=> Folate + 2 NADPH + 2 H+ (R00940, EC 1.5.1.3). Catalysed by dihydrofolate reductase: LA303_04835.
Folate <=> Dihydrofolate. Dihydrofolate + NAD+ <=> Folate + NADH + H+ (R02235, EC 1.5.1.3). Catalysed by dihydrofolate reductase: LA303_04835.
Folate <=> Dihydrofolate. Dihydrofolate + NADP+ <=> Folate + NADPH + H+ (R02236, EC 1.5.1.3). Catalysed by dihydrofolate reductase: LA303_04835.

## Other genes on the map
gcvP (LA303_04855): aminomethyl-transferring glycine dehydrogenase [K00281; EC 1.4.4.2]
lpdA (LA303_06250): dihydrolipoyl dehydrogenase [K00382; EC 1.8.1.4]
gcvH (LA303_02745): glycine cleavage system protein GcvH [K02437]

Name of this pathway: One carbon pool by folate - Candidatus Sulfidibacterium hydrothermale
KEGG pathway shyr00670
Class: Metabolism > Metabolism of cofactors and vitamins

## Modules complete in this genome
Glycine cleavage system (M00621)
